2683196.3 (emmamglass/ProbioticsAndWomensHealth): Pentose and glucuronate interconversions
Organism: Pigmentibacter ruber
4 reactions and 5 genes.
The model file names no subsystems; reactions are grouped by the subsystem or pathway that their identifiers have in BiGG, VMH, KEGG or MetaCyc, so a group may be only a fragment of its pathway.
Identifiers like sld:T261_0279 are KEGG genes, often of other species, which seem to stand in for this genome's matching genes.

reaction | equation | compartment | EC | gene rule | PMID
rxn00196_c: 2,5-dioxopentanoate:NADP+ 5-oxidoreductase | 2,5-Dioxopentanoate + H2O + NADP <=> NADPH + 2-Oxoglutarate + 2 H+ | cytosol | 1.2.1.26, 1.2.1.3 | sld:T261_0279 or csu:CSUB_C0653 | -
rxn37675_c: 2,3-cis-polyol(DPN) dehydrogenase (C3-5) | Xylitol + NAD <=> D-Lyxulose + NADH + H+ | cytosol | 1.1.1.9 | ttm:Tthe_1732 or ccz:CCALI_02349 | -
rxn01124_c: 2-Dehydro-3-deoxy-D-gluconate:NAD+ 5-oxidoreductase | 2-keto-3-deoxygluconate + NAD <=> 2,5-Diketo-3-deoxy-D-gluconate + NADH + H+ | cytosol | 1.1.1.125, 1.1.1.127 | bop:AXW83_09910 | -
rxn38117_c: GALU | UTP + Glucose-1-phosphate <=> PPi + UDP-glucose | cytosol | 2.7.7.9 | - | -